A KEGG organism pathway
Organism: Gordonia amarae (Prokaryotes > Bacteria > Actinomycetota > Gordonia)
The steps and any description are KEGG's general ones. This genome's genes are matched to them by orthology.
Only part of this genome's gene assignments is listed here.

Reactions:
- di-trans,poly-cis-Undecaprenyl diphosphate => di-trans,poly-cis-Undecaprenyl phosphate. di-trans,poly-cis-Undecaprenyl diphosphate + H2O <=> di-trans,poly-cis-Undecaprenyl phosphate + Orthophosphate (R05627, EC 3.6.1.27). Catalysed by undecaprenyl-diphosphatase: GII34_11965.
- UDP-N-acetyl-D-glucosamine + di-trans,poly-cis-Undecaprenyl phosphate => N-Acetyl-alpha-D-glucosaminyl-diphospho-ditrans,octacis-undecaprenol. UDP-N-acetyl-D-glucosamine + di-trans,poly-cis-Undecaprenyl phosphate <=> N-Acetyl-alpha-D-glucosaminyl-diphospho-ditrans,octacis-undecaprenol + UMP (R12859, EC 2.7.8.33). Catalysed by UDP-GlcNAc:undecaprenyl-phosphate/decaprenyl-phosphate GlcNAc-1-phosphate transferase: GII34_08590.

Name of this pathway: Teichoic acid biosynthesis - Gordonia amarae
KEGG pathway gam00552
Class: Metabolism > Glycan biosynthesis and metabolism
